EMBL GEMs Alicyclobacillus herbarius DSM 13609: Valine, leucine and isoleucine degradation
Organism: Alicyclobacillus herbarius DSM 13609
4 reactions and 4 genes.
The model file names no subsystems; reactions are grouped by the subsystem or pathway that their identifiers have in BiGG, VMH, KEGG or MetaCyc, so a group may be only a fragment of its pathway.

1. 3-hydroxyacyl-CoA dehydratase (3-hydroxyisobutyryl-CoA) (mitochondria) (ECOAH12), EC 4.2.1.17
   H2O + 2-Methylprop-2-enoyl-CoA => (S)-3-Hydroxyisobutyryl-CoA  (cytosol)

2. 2 Methylprop 2 enoyl CoA  2 Methylbut 2 enoyl CoA (ECOAH9ir), EC 4.2.1.17
   H2O + Trans-2-Methylbut-2-enoyl-CoA <=> (S)-3-Hydroxy-2-methylbutyryl-CoA  (cytosol)
   Genes: WP_026961174.1

3. 3 hydroxyacyl CoA dehydrogenase  2 Methylacetoacetyl CoA (HACD9), EC 1.1.1.35
   NAD+ + (S)-3-Hydroxy-2-methylbutyryl-CoA <=> H+ + NADH + 2-Methyl-3-acetoacetyl-CoA  (cytosol)
   Genes: WP_026962388.1

4. 2-Methylacetyl-CoA thiolase (MACCOAT), EC 2.3.1.9
   CoA + 2-Methyl-3-acetoacetyl-CoA => Acetyl-CoA + Propanoyl-CoA  (cytosol)
   Genes: WP_026962389.1 or WP_026962951.1